A KEGG organism pathway
Organism: Chryseobacterium camelliae (Prokaryotes > Bacteria > Bacteroidota > Chryseobacterium)
The steps and any description are KEGG's general ones. This genome's genes are matched to them by orthology.

Interactions and regulation (reference wiring, genes placed by orthology):
Key: -> activation, -| inhibition, => induced expression, =| repressed expression, --- binding, -+- dissociation, ..> indirect effect, -/- lost interaction, ... state change.
PFY12_06265 [acrA] group (PFY12_06265 [acrA], PFY12_13160 [acrA], PFY12_01835 [acrA], PFY12_02765 [acrA]) --- PFY12_00035 [tolC] group (PFY12_00035 [tolC], PFY12_02770 [tolC], PFY12_04235 [tolC], PFY12_09655 [tolC])
lpxA -> KDO2-lipid A

Genes:
PFY12_11115: N-acetylmuramoyl-L-alanine amidase [K01448; EC 3.5.1.28]
PFY12_11135: trypsin-like peptidase domain-containing protein [K04771; EC 3.4.21.107]
PFY12_00920: peptidylprolyl isomerase [K03767; EC 5.2.1.8]
PFY12_06265: efflux RND transporter periplasmic adaptor subunit [K03585]
PFY12_13160: efflux RND transporter periplasmic adaptor subunit [K03585]
PFY12_01835: efflux RND transporter periplasmic adaptor subunit [K03585]
PFY12_02765: efflux RND transporter periplasmic adaptor subunit [K03585]
PFY12_00035: TolC family protein [K12340]
PFY12_02770: TolC family protein [K12340]
PFY12_04235: TolC family protein [K12340]
PFY12_09655: TolC family protein [K12340]
lpxA (PFY12_05210): acyl-ACP--UDP-N-acetylglucosamine O-acyltransferase [K00677; EC 2.3.1.129]

The pathway described above: Cationic antimicrobial peptide (CAMP) resistance - Chryseobacterium camelliae
KEGG pathway ccab01503
Class: Human Diseases > Drug resistance: antimicrobial
